Proline degradation in Halobacteriovorax marinus SJ

Genome GCF_000210915.2 (Bdellovibrionota); 2 of 2 orthologous groups present.

- AdhE, Succinate-semialdehyde dehydrogenase (COG1012; EC 1.2.1.16): BMS_RS00910 (WP_044557142.1, 459 aa), BMS_RS02895 (WP_014243289.1, 490 aa), BMS_RS05365 (WP_014243780.1, 473 aa), BMS_RS06920 (WP_014244095.1, 679 aa), BMS_RS16095 (WP_014245882.1, 506 aa)
  (1) succinate semialdehyde + NADP(+) + H2O = succinate + NADPH + 2 H(+). (2) succinate semialdehyde + NAD(+) + H2O = succinate + NADH + 2 H(+)
- PutA, Proline dehydrogenase (COG0506; EC 1.5.5.2): BMS_RS09780 (WP_014244651.1, 1387 aa)
  L-proline + a quinone = (S)-1-pyrroline-5-carboxylate + a quinol + H(+)
